oleate biosynthesis I (plants)

Organism: Malus domestica
Source: MdomesticaCyc enzyme list, placed on PMN pathways by enzyme name (computationally predicted pathway/genome database)

Identifier: PWY-5147
Synonyms: stearoyl-ACP desaturation pathway
Pathway class: Oleate Biosynthesis
Part of: superpathway of fatty acid biosynthesis II (plant)
Linked pathways: a stearoyl-[acp] -> stearate biosynthesis II (bacteria and plants)
Evidence in the reference record: computational

Summary (from the reference record of this pathway):
In most plants, the primary products of the fatty acid biosynthesis pathway (fatty acid elongation -- saturated) are palmitoyl-ACP (16:0-ACP) and stearoyl-ACP (18:0-ACP) which give rise to the two commonly found saturated fatty acids palmitate (16:0) and stearate (18:0) respectively. In addition to saturated fatty acids, plants also produce a large amount of unsaturated fatty acids such as 16:1, 16:2, 16:3, 18:1, 18:2, and 18:3. Stearoyl-ACP desaturase (a delta9 desaturase) is ubiquitous to plants. It introduces the first double bond to stearoyl-ACP in generating oleoyl-ACP (18:1-ACP) which gives rise to oleate (18:1), the most common mono-unsaturated fatty acid. After free oleate and palmitate have been incorporated into lipids, additional double bounds are inserted to give rise to 16:1, 16:2, 16:3, 18:2, and 18:3 unsaturated fatty acids (glycolipid desaturation, phospholipid desaturation).

Reactions in order:
1. a stearoyl-[acp] + 2 reduced ferredoxin [iron-sulfur] cluster + dioxygen + 2 H+ => an oleoyl-[acp] + 2 oxidized ferredoxin [iron-sulfur] cluster + 2 H2O (EC 1.14.19.2; RXN-7903)
   enzyme: stearoyl-[acyl-carrier-protein] 9-desaturase, encoded by MD04G1048200, MD10G1014800, MD12G1261600, MD00G1017300
2. an oleoyl-[acp] + H2O => a soluble [acyl-carrier protein] + oleate + H+ (EC 3.1.2.14; 3.1.2.14-RXN)
   enzyme: Oleoyl-[acyl-carrier-protein] hydrolase, encoded by MD02G1042500, MD02G1062000, MD02G1127500, MD05G1142300, MD05G1172000, MD06G1138100, MD09G1215700, MD13G1032900, MD14G1153700, MD16G1034900
3. oleate + coenzyme A + ATP => oleoyl-CoA + AMP + diphosphate (EC 6.2.1.3; RXN-9644)
   enzyme: acyl-CoA synthetase, encoded by MD02G1279200, MD05G1070800, MD06G1106100, MD08G1163100, MD09G1129700, MD09G1286100, MD10G1085200, MD10G1085400, MD13G1188800, MD14G1128200, MD15G1349800, MD16G1189300, MD17G1118500

Genes (27): MD04G1048200, MD10G1014800, MD12G1261600, MD00G1017300, MD02G1042500, MD02G1062000, MD02G1127500, MD05G1142300, MD05G1172000, MD06G1138100, MD09G1215700, MD13G1032900, MD14G1153700, MD16G1034900, MD02G1279200, MD05G1070800, MD06G1106100, MD08G1163100, MD09G1129700, MD09G1286100, MD10G1085200, MD10G1085400, MD13G1188800, MD14G1128200, MD15G1349800, MD16G1189300, MD17G1118500
